Polypeptide chain elongation in Pseudoalteromonas luteoviolacea DSM 6061

Class: Protein biosynthesis. Proteins placed by automatic annotation (unreviewed entries).

Other members. Genes: efp (N475_00045, A0A167DEV8)
